AGORA2 Actinomyces georgiae DSM 6843: Fatty acid synthesis
Organism: Actinomyces georgiae DSM 6843
67 reactions and 7 genes.

1. acyl-CoA dehydrogenase (octanoyl-CoA), reversed, EC 1.3.8.7, 1.3.8.8
   H+ + NADH + trans-Oct-2-enoyl-CoA -> NAD+ + Octanoyl-CoA (n-C8:0CoA)  (cytosol)
   Genes: g.207006.CDS.820

2. acyl-CoA dehydrogenase (decanoyl-CoA), reversed, EC 1.3.8.7, 1.3.8.8
   trans-Dec-2-enoyl-CoA + H+ + NADH -> Decanoyl-CoA (n-C10:0CoA) + NAD+  (cytosol)
   Genes: g.207006.CDS.820

3. acyl-CoA dehydrogenase (dodecanoyl-CoA), reversed, EC 1.3.8.7, 1.3.8.8
   trans-Dodec-2-enoyl-CoA + H+ + NADH -> Dodecanoyl-CoA (n-C12:0CoA) + NAD+  (cytosol)
   Genes: g.207006.CDS.820

4. acyl-CoA dehydrogenase (tetradecanoyl-CoA), reversed, EC 1.3.8.7, 1.3.8.8
   H+ + NADH + trans-Tetradec-2-enoyl-CoA -> NAD+ + Tetradecanoyl-CoA (n-C14:0CoA)  (cytosol)
   Genes: g.207006.CDS.820

5. fatty-acid--CoA ligase (tetradecanoate)
   ATP + CoA + tetradecanoate (n-C14:0) <-> AMP + Diphosphate + Tetradecanoyl-CoA (n-C14:0CoA)  (cytosol)
   Genes: g.207006.CDS.2089 or g.207006.CDS.1568 or g.207006.CDS.1816 or g.207006.CDS.841 or g.207006.CDS.1794 or g.207006.CDS.1163

6. acyl-CoA dehydrogenase (hexadecanoyl-CoA), irreversible, EC 1.3.8.7, 1.3.8.8
   H+ + trans-Hexadec-2-enoyl-CoA + NADH -> NAD+ + Palmitoyl-CoA (n-C16:0CoA)  (cytosol)
   Genes: g.207006.CDS.820

7. enoyl-[acyl-carrier-protein] reductase (NADH) (n-C12:1), EC 1.3.1.9
   H+ + NADH + trans-3-cis-5-dodecenoyl-[acyl-carrier protein] -> cis-dodec-5-enoyl-[acyl-carrier protein] (n-C12:1) + NAD+  (cytosol)

8. C160 Fatty Acid Activation, EC 6.2.1.3
   ATP + CoA + Hexadecanoate (n-C16:0) -> AMP + Palmitoyl-CoA (n-C16:0CoA) + Diphosphate  (cytosol)
   Genes: g.207006.CDS.1794 or g.207006.CDS.841 or g.207006.CDS.1163 or g.207006.CDS.1816 or g.207006.CDS.1568 or g.207006.CDS.2089

9. Fatty-Acid- Coenzyme A Ligase (Hexadecenoate)
   ATP + CoA + Hexadecenoate (n-C16:1) <-> AMP + Hexadecenoyl-CoA (n-C16:1CoA) + Diphosphate  (cytosol)
   Genes: g.207006.CDS.1816 or g.207006.CDS.2089 or g.207006.CDS.1568 or g.207006.CDS.841 or g.207006.CDS.1794 or g.207006.CDS.1163

10. C180 Fatty Acid Activation, EC 6.2.1.3
   ATP + CoA + octadecanoate (n-C18:0) -> AMP + Diphosphate + Stearoyl-CoA (n-C18:0CoA)  (cytosol)
   Genes: g.207006.CDS.841 or g.207006.CDS.1163 or g.207006.CDS.1794 or g.207006.CDS.1816 or g.207006.CDS.2089 or g.207006.CDS.1568

11. C181 Fatty Acid Activation, EC 6.2.1.3
   ATP + CoA + octadecenoate (n-C18:1) -> AMP + Octadecenoyl-CoA (n-C18:1CoA) + Diphosphate  (cytosol)
   Genes: g.207006.CDS.2089 or g.207006.CDS.1568 or g.207006.CDS.1816 or g.207006.CDS.841 or g.207006.CDS.1794 or g.207006.CDS.1163

12. fatty-acid--CoA ligase (ANTEISO15), EC 6.2.1.3
   ATP + CoA + Fatty acid (Anteiso-C15:0) <-> fa4coa,Anteiso-C15:0 CoA Anteisopentadecanoyl-CoA + AMP + Diphosphate  (cytosol)
   Genes: g.207006.CDS.1816 or g.207006.CDS.2089 or g.207006.CDS.1568 or g.207006.CDS.841 or g.207006.CDS.1163 or g.207006.CDS.1794

13. fatty-acid--CoA ligase (ANTEISO17), EC 6.2.1.3
   ATP + CoA + Fatty acid (Anteiso-C17:0) <-> fa12coa,Anteiso-C17:0 CoA Anteisoheptadecanoyl-CoA + AMP + Diphosphate  (cytosol)
   Genes: g.207006.CDS.2089 or g.207006.CDS.1568 or g.207006.CDS.1816 or g.207006.CDS.1163 or g.207006.CDS.841 or g.207006.CDS.1794

14. fatty-acid--CoA ligase (ISO14), EC 6.2.1.3
   ATP + CoA + Fatty acid (Iso-C14:0) <-> AMP + fa1coa,Iso-C14:0 CoA Isotetradecanoyl-CoA + Diphosphate  (cytosol)
   Genes: g.207006.CDS.1816 or g.207006.CDS.2089 or g.207006.CDS.1568 or g.207006.CDS.1794 or g.207006.CDS.841 or g.207006.CDS.1163

15. fatty-acid--CoA ligase (ISO15), EC 6.2.1.3
   ATP + CoA + Fatty acid (Iso-C15:0) <-> AMP + fa3coa,Iso-C15:0 CoA Isopentadecanoyl-CoA + Diphosphate  (cytosol)
   Genes: g.207006.CDS.1163 or g.207006.CDS.841 or g.207006.CDS.1794 or g.207006.CDS.1568 or g.207006.CDS.2089 or g.207006.CDS.1816

16. fatty-acid--CoA ligase (ISO16), EC 6.2.1.3
   ATP + CoA + Fatty acid (iso-C16:0) <-> AMP + fa6coa,Iso-C16:0 CoA Isohexadecanoyl-CoA + Diphosphate  (cytosol)
   Genes: g.207006.CDS.1816 or g.207006.CDS.2089 or g.207006.CDS.1568 or g.207006.CDS.1163 or g.207006.CDS.841 or g.207006.CDS.1794

17. fatty-acid--CoA ligase (ISO17), EC 6.2.1.3
   ATP + CoA + Fatty acid (Iso-C17:0) <-> AMP + fa11coa, Iso-C17:0 CoA Isoheptadecanoyl-CoA + Diphosphate  (cytosol)
   Genes: g.207006.CDS.1816 or g.207006.CDS.1568 or g.207006.CDS.2089 or g.207006.CDS.841 or g.207006.CDS.1794 or g.207006.CDS.1163

18. 10-methyl-3-hydroxy-dodecanoyl-ACP hydro-lyase, EC 4.2.1.59
   10-methyl-3-hydroxy-dodecanoyl-ACP -> 10-methyl-trans-dodec-2-enoyl-ACP + H2O  (cytosol)

19. 10mtddec2eACP[c][e]:nad[c]P+ oxidoreductase (A-specific), EC 1.3.1.10
   10-methyl-trans-dodec-2-enoyl-ACP + H+ + NADPH -> 10-methyl-dodecanoyl-ACP + NADP+  (cytosol)

20. 10-methyl-dodecanoyl-ACPmalonyl-[acyl-carrier-protein] C-acyltransferase (decarboxylating), EC 2.3.1.41
   10-methyl-dodecanoyl-ACP + H+ + Malonyl-[acyl-carrier protein] -> 12-methyl-3-oxo-tetra-decanoyl-ACP + acyl carrier protein + CO2  (cytosol)

21. 12-methyl-3-oxo-tetra-decanoyl-ACPNADP+ oxidoreductase, EC 1.1.1.100
   12-methyl-3-oxo-tetra-decanoyl-ACP + H+ + NADPH <-> 12-methyl-3-hydroxy-tetra-decanoyl-ACP + NADP+  (cytosol)

22. 12-methyl-3-hydroxy-tetra-decanoyl-ACP hydro-lyase, EC 4.2.1.59
   12-methyl-3-hydroxy-tetra-decanoyl-ACP -> 12-methyl-trans-tetra-dec-2-enoyl-ACP + H2O  (cytosol)

23. 12-methyl-trans-tetra-dec-2-enoyl-ACPNAD+ oxidoreductase (A-specific), EC 1.3.1.9
   12-methyl-trans-tetra-dec-2-enoyl-ACP + H+ + NADH -> 12-methyl-tetra-decanoyl-ACP + NAD+  (cytosol)

24. 12-methyl-tetra-decanoyl-ACPmalonyl-[acyl-carrier-protein] C-acyltransferase (decarboxylating), EC 2.3.1.41
   12-methyl-tetra-decanoyl-ACP + H+ + Malonyl-[acyl-carrier protein] -> 14-methyl-3-oxo-hexa-decanoyl-ACP + acyl carrier protein + CO2  (cytosol)

25. 14-methyl-3-oxo-hexa-decanoyl-ACPNADP+ oxidoreductase, EC 1.1.1.100
   14-methyl-3-oxo-hexa-decanoyl-ACP + H+ + NADPH <-> 14-methyl-3-hydroxy-hexa-decanoyl-ACP + NADP+  (cytosol)

26. 14-methyl-3-hydroxy-hexa-decanoyl-ACP hydro-lyase, EC 4.2.1.59
   14-methyl-3-hydroxy-hexa-decanoyl-ACP -> 14-methyl-trans-hexa-dec-2-enoyl-ACP + H2O  (cytosol)

27. 14mtpalm2eACP[c][e]:nad[c]P+ oxidoreductase (A-specific), EC 1.3.1.10
   14-methyl-trans-hexa-dec-2-enoyl-ACP + H+ + NADPH -> 14-methyl-hexa-decanoyl-ACP + NADP+  (cytosol)

28. acyl-[acyl-carrier-protein] synthetase  (n-C18:0), EC 6.2.1.20
   acyl carrier protein + ATP + octadecanoate (n-C18:0) -> AMP + Octadecanoyl-ACP (n-C18:0ACP) + Diphosphate  (cytosol)

29. Fatty acid biosynthesis (n-C18:0), reversed
   7 acyl carrier protein + 7 CO2 + 8 H2O + 16 NADP+ + Octadecanoyl-ACP (n-C18:0ACP) -> Acetoacetyl-ACP + 23 H+ + 7 Malonyl-[acyl-carrier protein] + 16 NADPH  (cytosol)

30. 11-methyl-dodecanoyl-ACPmalonyl-[acyl-carrier-protein] C-acyltransferase (decarboxylating), EC 2.3.1.41
   11-methyl-dodecanoyl-ACP + H+ + Malonyl-[acyl-carrier protein] -> 13-methyl-3-oxo-tetra-decanoyl-ACP + acyl carrier protein + CO2  (cytosol)

31. 13-methyl-3-oxo-tetra-decanoyl-ACPNADP+ oxidoreductase, EC 1.1.1.100
   13-methyl-3-oxo-tetra-decanoyl-ACP + H+ + NADPH <-> 13-methyl-3-hydroxy-tetra-decanoyl-ACP + NADP+  (cytosol)

32. 13-methyl-3-hydroxy-tetra-decanoyl-ACP hydro-lyase, EC 4.2.1.59
   13-methyl-3-hydroxy-tetra-decanoyl-ACP -> 13-methyl-trans-tetra-dec-2-enoyl-ACP + H2O  (cytosol)

33. 13-methyl-trans-tetra-dec-2-enoyl-ACPNAD+ oxidoreductase (A-specific), EC 1.3.1.9
   13-methyl-trans-tetra-dec-2-enoyl-ACP + H+ + NADH -> 13-methyl-tetra-decanoyl-ACP + NAD+  (cytosol)

34. 13-methyl-tetra-decanoyl-ACPmalonyl-[acyl-carrier-protein] C-acyltransferase (decarboxylating), EC 2.3.1.41
   13-methyl-tetra-decanoyl-ACP + H+ + Malonyl-[acyl-carrier protein] -> 15-methyl-3-oxo-hexa-decanoyl-ACP + acyl carrier protein + CO2  (cytosol)

35. 15-methyl-3-oxo-hexa-decanoyl-ACPNADP+ oxidoreductase, EC 1.1.1.100
   15-methyl-3-oxo-hexa-decanoyl-ACP + H+ + NADPH <-> 15-methyl-3-hydroxy-hexa-decanoyl-ACP + NADP+  (cytosol)

36. 15-methyl-3-hydroxy-hexa-decanoyl-ACP hydro-lyase, EC 4.2.1.59
   15-methyl-3-hydroxy-hexa-decanoyl-ACP -> 15-methyl-trans-hexa-dec-2-enoyl-ACP + H2O  (cytosol)

37. 15mtpalm2eACP[c][e]:nad[c]P+ oxidoreductase (A-specific), EC 1.3.1.10
   15-methyl-trans-hexa-dec-2-enoyl-ACP + H+ + NADPH -> 15-methyl-hexa-decanoyl-ACP + NADP+  (cytosol)

38. 3-methylbutanoyl-ACPmalonyl-[acyl-carrier-protein] C-acyltransferase (decarboxylating), EC 2.3.1.41
   3-methylbutanoyl-ACP,isovaleryl-ACP + H+ + Malonyl-[acyl-carrier protein] -> 5-methyl-3-oxo-hexanoyl-ACP + acyl carrier protein + CO2  (cytosol)

39. 5-methyl-3-oxo-hexanoyl-ACPNADP+ oxidoreductase, EC 1.1.1.100
   5-methyl-3-oxo-hexanoyl-ACP + H+ + NADPH <-> 5-methyl-3-hydroxy-hexanoyl-ACP + NADP+  (cytosol)

40. 5-methyl-3-hydroxy-hexanoyl-ACP hydro-lyase, EC 4.2.1.59
   5-methyl-3-hydroxy-hexanoyl-ACP -> 5-methyl-trans-hex-2-enoyl-ACP + H2O  (cytosol)

41. 5mthex2eACP[c][e]:nad[c]P+ oxidoreductase (A-specific), EC 1.3.1.10
   5-methyl-trans-hex-2-enoyl-ACP + H+ + NADPH -> 5-methyl-hexanoyl-ACP + NADP+  (cytosol)

42. 5-methyl-hexanoyl-ACPmalonyl-[acyl-carrier-protein] C-acyltransferase (decarboxylating), EC 2.3.1.41
   5-methyl-hexanoyl-ACP + H+ + Malonyl-[acyl-carrier protein] -> 7-methyl-3-oxo-octanoyl-ACP + acyl carrier protein + CO2  (cytosol)

43. 7-methyl-3-oxo-octanoyl-ACPNADP+ oxidoreductase, EC 1.1.1.100
   7-methyl-3-oxo-octanoyl-ACP + H+ + NADPH <-> 7-methyl-3-hydroxy-octanoyl-ACP + NADP+  (cytosol)

44. 7-methyl-3-hydroxy-octanoyl-ACP hydro-lyase, EC 4.2.1.59
   7-methyl-3-hydroxy-octanoyl-ACP -> 7-methyl-trans-oct-2-enoyl-ACP + H2O  (cytosol)

45. 7mtoct2eACP[c][e]:nad[c]P+ oxidoreductase (A-specific), EC 1.3.1.10
   7-methyl-trans-oct-2-enoyl-ACP + H+ + NADPH -> 7-methyl-octanoyl-ACP + NADP+  (cytosol)

46. 7-methyl-octanoyl-ACPmalonyl-[acyl-carrier-protein] C-acyltransferase (decarboxylating), EC 2.3.1.41
   7-methyl-octanoyl-ACP + H+ + Malonyl-[acyl-carrier protein] -> 9-methyl-3-oxo-decanoyl-ACP + acyl carrier protein + CO2  (cytosol)

47. 9-methyl-3-oxo-decanoyl-ACPNADP+ oxidoreductase, EC 1.1.1.100
   9-methyl-3-oxo-decanoyl-ACP + H+ + NADPH <-> 9-methyl-3-hydroxy-decanoyl-ACP + NADP+  (cytosol)

48. 9-methyl-3-hydroxy-decanoyl-ACP hydro-lyase, EC 4.2.1.59
   9-methyl-3-hydroxy-decanoyl-ACP -> 9-methyl-trans-dec-2-enoyl-ACP + H2O  (cytosol)

49. 9-methyl-trans-dec-2-enoyl-ACPNAD+ oxidoreductase (A-specific), EC 1.3.1.9
   9-methyl-trans-dec-2-enoyl-ACP + H+ + NADH -> 9-methyl-decanoyl-ACP + NAD+  (cytosol)

50. 9-methyl-decanoyl-ACPmalonyl-[acyl-carrier-protein] C-acyltransferase (decarboxylating), EC 2.3.1.41
   9-methyl-decanoyl-ACP + H+ + Malonyl-[acyl-carrier protein] -> 11-methyl-3-oxo-dodecanoyl-ACP + acyl carrier protein + CO2  (cytosol)

51. 11-methyl-3-oxo-dodecanoyl-ACPNADP+ oxidoreductase, EC 1.1.1.100
   11-methyl-3-oxo-dodecanoyl-ACP + H+ + NADPH <-> 11-methyl-3-hydroxy-dodecanoyl-ACP + NADP+  (cytosol)

52. 11-methyl-3-hydroxy-dodecanoyl-ACP hydro-lyase, EC 4.2.1.59
   11-methyl-3-hydroxy-dodecanoyl-ACP -> 11-methyl-trans-dodec-2-enoyl-ACP + H2O  (cytosol)

53. 11-methyl-trans-dodec-2-enoyl-ACPNAD+ oxidoreductase (A-specific), EC 1.3.1.9
   11-methyl-trans-dodec-2-enoyl-ACP + H+ + NADH -> 11-methyl-dodecanoyl-ACP + NAD+  (cytosol)

54. 4-methyl-3-oxo-hexanoyl-ACPmalonyl-[acyl-carrier-protein] C-acyltransferase (decarboxylating), EC 2.3.1.41
   2-methylbutanoyl-ACP,2-methylbutyryl-ACP + H+ + Malonyl-[acyl-carrier protein] -> 4-methyl-3-oxo-hexanoyl-ACP + acyl carrier protein + CO2  (cytosol)

55. 4-methyl-3-oxo-hexanoyl-ACPNADP+ oxidoreductase, EC 1.1.1.100
   4-methyl-3-oxo-hexanoyl-ACP + H+ + NADPH <-> 4-methyl-3-hydroxy-hexanoyl-ACP + NADP+  (cytosol)

56. 4-methyl-3-hydroxy-hexanoyl-ACP hydro-lyase, EC 4.2.1.59
   4-methyl-3-hydroxy-hexanoyl-ACP -> 4-methyl-trans-hex-2-enoyl-ACP + H2O  (cytosol)

57. 4mthex2eACP[c][e]:nad[c]P+ oxidoreductase (A-specific), EC 1.3.1.10
   4-methyl-trans-hex-2-enoyl-ACP + H+ + NADPH -> 4-methyl-hexanoyl-ACP + NADP+  (cytosol)

58. 4-methyl-hexanoyl-ACPmalonyl-[acyl-carrier-protein] C-acyltransferase (decarboxylating), EC 2.3.1.41
   4-methyl-hexanoyl-ACP + H+ + Malonyl-[acyl-carrier protein] -> 6-methyl-3-oxo-octanoyl-ACP + acyl carrier protein + CO2  (cytosol)

59. 6-methyl-3-oxo-octanoyl-ACPNADP+ oxidoreductase, EC 1.1.1.100
   6-methyl-3-oxo-octanoyl-ACP + H+ + NADPH <-> 6-methyl-3-hydroxy-octanoyl-ACP + NADP+  (cytosol)

60. 6-methyl-3-hydroxy-octanoyl-ACP hydro-lyase, EC 4.2.1.59
   6-methyl-3-hydroxy-octanoyl-ACP -> 6-methyl-trans-oct-2-enoyl-ACP + H2O  (cytosol)

61. 6-methyl-trans-oct-2-enoyl-ACPNAD+ oxidoreductase (A-specific), EC 1.3.1.9
   6-methyl-trans-oct-2-enoyl-ACP + H+ + NADH -> 6-methyl-octanoyl-ACP + NAD+  (cytosol)

62. 6-methyl-octanoyl-ACPmalonyl-[acyl-carrier-protein] C-acyltransferase (decarboxylating), EC 2.3.1.41
   6-methyl-octanoyl-ACP + H+ + Malonyl-[acyl-carrier protein] -> 8-methyl-3-oxo-decanoyl-ACP + acyl carrier protein + CO2  (cytosol)

63. 8-methyl-3-oxo-decanoyl-ACPNADP+ oxidoreductase, EC 1.1.1.100
   8-methyl-3-oxo-decanoyl-ACP + H+ + NADPH <-> 8-methyl-3-hydroxy-decanoyl-ACP + NADP+  (cytosol)

64. 8-methyl-3-hydroxy-decanoyl-ACP hydro-lyase, EC 4.2.1.59
   8-methyl-3-hydroxy-decanoyl-ACP -> 8-methyl-trans-dec-2-enoyl-ACP + H2O  (cytosol)

65. 8-methyl-trans-dec-2-enoyl-ACPNAD+ oxidoreductase (A-specific), EC 1.3.1.9
   8-methyl-trans-dec-2-enoyl-ACP + H+ + NADH -> 8-methyl-decanoyl-ACP + NAD+  (cytosol)

66. 8-methyl-decanoyl-ACPmalonyl-[acyl-carrier-protein] C-acyltransferase (decarboxylating), EC 2.3.1.41
   8-methyl-decanoyl-ACP + H+ + Malonyl-[acyl-carrier protein] -> 10-methyl-3-oxo-dodecanoyl-ACP + acyl carrier protein + CO2  (cytosol)

67. 10-methyl-3-oxo-dodecanoyl-ACPNADP+ oxidoreductase, EC 1.1.1.100
   10-methyl-3-oxo-dodecanoyl-ACP + H+ + NADPH <-> 10-methyl-3-hydroxy-dodecanoyl-ACP + NADP+  (cytosol)

Genes: g.207006.CDS.820, g.207006.CDS.2089, g.207006.CDS.1568, g.207006.CDS.1816, g.207006.CDS.841, g.207006.CDS.1794, g.207006.CDS.1163